Organism: Peteryoungia glycinendophytica. Proteins placed by automatic annotation (unreviewed entries).

Sub-pathway: IMP from hypoxanthine
Step 1 of 1: hypoxanthine phosphoribosyltransferase (EC 2.4.2.8). Genes: hpt (FJQ55_15110, A0A504UPK3)
  GMP + diphosphate = guanine + 5-phospho-alpha-D-ribose 1-diphosphate [RHEA:25424]
  IMP + diphosphate = hypoxanthine + 5-phospho-alpha-D-ribose 1-diphosphate [RHEA:17973]

Pathway: IMP biosynthesis via salvage pathway (purine metabolism) in Peteryoungia glycinendophytica.
